Streptococcus agalactiae SA220
==============================

Carbohydrate-active enzymes of this genome, by CAZy family (locus or protein name [GenBank protein]).
Taxonomy ID: 1311
Lineage: cellular organisms; Bacteria; Bacillati; Bacillota; Bacilli; Lactobacillales; Streptococcaceae; Streptococcus
Glycoside Hydrolases (GH) in 15 proteins; GlycosylTransferases (GT) in 28 proteins; Polysaccharide Lyases (PL) in 2 proteins; Carbohydrate Esterases (CE) in 1 proteins; Carbohydrate-Binding Modules (CBM) in 6 proteins

GH1
  SaSA220_0955 (AscB) (fragment) [AUP21372.1]
  SaSA220_0682 (BglA) [AUP21123.1]
GH2
  SaSA220_0595 (fragment) [AUP21045.1]
GH13
  SaSA220_1628 (DexB) [AUP21985.1]
GH23
  SaSA220_0925 [AUP21346.1]
GH25
  SaSA220_0648 [AUP21092.1]
GH32
  SaSA220_1453 (ScrB) [AUP21826.1]
GH36
  SaSA220_0416 [AUP20885.1]
GH73
  SaSA220_0319 [AUP20792.1]
  SaSA220_1616 [AUP21975.1]
GH77
  SaSA220_1223 [AUP21619.1]
GH88
  SaSA220_1604 [AUP21965.1]
GHnc
  SaSA220_1794 [AUP22139.1]
GT1
  SaSA220_1030 (fragment) [AUP21442.1]
  SaSA220_1029 (fragment) [AUP21441.1]
GT2
  SaSA220_1027 [AUP21439.1]
  SaSA220_0385 [AUP20856.1]
  SaSA220_1207 [AUP21604.1]
  SaSA220_1196 [AUP21593.1]
  SaSA220_1200 [AUP21597.1]
  SaSA220_1259 [AUP21648.1]
  SaSA220_1320 [AUP21706.1]
  SaSA220_1026 [AUP21438.1]
  SaSA220_1206 [AUP21603.1]
  SaSA220_1199 [AUP21596.1]
GT4
  SaSA220_1208 [AUP21605.1]
  SaSA220_1195 [AUP21592.1]
  SaSA220_1235 [AUP21629.1]
  SaSA220_0601 [AUP21048.1]
  SaSA220_0602 [AUP21049.1]
GT8
  SaSA220_1234 [AUP21628.1]
  SaSA220_0704 [AUP21145.1]
GT28
  SaSA220_0465 (MurG) [AUP20924.1]
GT35
  SaSA220_1222 [AUP21618.1]
GT51
  SaSA220_0062 [AUP20552.1]
  SaSA220_0246 [AUP20727.1]
  SaSA220_1726 [AUP22074.1]
GT100
  SaSA220_1025 [AUP21437.1]
GT113
  SaSA220_1241 [AUP21632.1]
GT119
  SaSA220_0653 [AUP21096.1]
  SaSA220_0530 [AUP20987.1]
PL12
  SaSA220_1600 [AUP21961.1]
CE9
  SaSA220_0029 (NagA) [AUP20521.1]
CBM41+CBM48+GH13
  SaSA220_0749 [AUP21188.1]
CBM48+GH13
  SaSA220_0750 (GlgB) (fragment) [AUP21189.1]
CBM50
  SaSA220_1795 [AUP22140.1]
  SaSA220_0183 (SiP) [AUP20665.1]
CBM70+PL8
  SaSA220_1055 (HylB) [AUP21466.1]